Pyrimidine salvage in [Phormidium] sp. ETS-05

Genome GCF_016446395.1 (Cyanobacteriota); 4 of 11 orthologous groups present.

- SsnA, Cytosine deaminase (COG0402; EC 3.5.4.1): HEQ85_RS12745 (WP_199249973.1, 414 aa)
  cytosine + H2O + H(+) = uracil + NH4(+)
- Upp, Uracil phosphoribosyltransferase (COG0035; EC 2.4.2.9): HEQ85_RS00890 (WP_199247914.1, 216 aa)
  UMP + diphosphate = 5-phospho-alpha-D-ribose 1-diphosphate + uracil
- PyrR, Uracil phosphoribosyltransferase (COG2065; EC 2.4.2.9): HEQ85_RS11280 (WP_199249608.1, 181 aa)
  UMP + diphosphate = 5-phospho-alpha-D-ribose 1-diphosphate + uracil
- Udk, Uridine kinase (COG0572; EC 2.7.1.48): HEQ85_RS21405 (WP_199246565.1, 334 aa)
  (1) uridine + ATP = UMP + ADP + H(+). (2) cytidine + ATP = CMP + ADP + H(+)
Not found in this genome: Cdd (COG0295), DeoA (COG0213), NrdB (COG0208), NrdA (COG0209), Tdk (COG1435), Udp (COG2820), URH1 (COG1957)
